Pathway: Biotin metabolism - Candidatus Blochmannia vicinus (nom. nud.)
KEGG pathway bvx00780
Organism: Candidatus Blochmannia vicinus (nom. nud.) (Prokaryotes > Bacteria > Enterobacteria > Blochmanniella)
Projected from a reference pathway through KEGG orthologs, so not all of it need apply to this organism.
Class: Metabolism > Metabolism of cofactors and vitamins

Biotin (vitamin H or vitamin B7) is the essential cofactor of biotin-dependent carboxylases, such as pyruvate carboxylase and acetyl-CoA carboxylase. Mammals cannot synthesize biotin, while in bacteria, fungi, and plants it is synthesized from pimelate thioester through different pathways. In E. coli and many organisms, pimelate thioester is derived from malonyl-ACP. The pathway starts with the methylation to malonyl-ACP methyl ester, followed by the fatty acid chain elongation cycle to form pimeloyl-ACP methyl ester, which is then demethylated to form pimeloyl-ACP. Pimeloyl-ACP is converted to biotin through the final four steps in the biotin bicyclic ring assembly, which are conserved among biotin-producing organisms. In B. subtilis, biotin is derived from pimeloyl-ACP formed by oxidative cleavage of long-chain acyl-ACPs. Some bacteria synthesize biotin from pimeloyl-CoA derived from pimelate. Biotin is covalently attached to biotin-dependent carboxylase by biotin protein ligase, also known as holocarboxylase synthase in mammals, to form an active holocarboxylase. After degradation of the biotinylated carboxylase into biocytin, it is further degraded by biotinidase to release free biotin, which is recycled in holocarboxylase synthesis. Biotin is catabolized by beta-oxidation of the valeric acid side chain or oxidation of sulfur in the heterocyclic ring.

Pimeloyl-ACP biosynthesis, BioC-BioH pathway, malonyl-ACP => pimeloyl-ACP (module M00572, partly present):
Step 1: Malonyl-[acyl-carrier protein] => Malonyl-[acp] methyl ester. Reaction R09543. No gene is listed for this step.
Step 2: Malonyl-[acp] methyl ester => 3-Ketoglutaryl-[acp] methyl ester. Malonyl-[acp] methyl ester + Malonyl-[acyl-carrier protein] <=> 3-Ketoglutaryl-[acp] methyl ester + CO2 + Acyl-carrier protein (R10115, EC 2.3.1.41). Catalysed by 3-oxoacyl-[acyl-carrier-protein] synthase I: fabB (M9408_00845).
Step 3: 3-Ketoglutaryl-[acp] methyl ester => 3-Hydroxyglutaryl-[acp] methyl ester. 3-Ketoglutaryl-[acp] methyl ester + NADPH + H+ <=> 3-Hydroxyglutaryl-[acp] methyl ester + NADP+ (R10116, EC 1.1.1.100). Catalysed by 3-oxoacyl-[acyl-carrier protein] reductase: fabG (M9408_00355).
Step 4: 3-Hydroxyglutaryl-[acp] methyl ester => Enoylglutaryl-[acp] methyl ester. 3-Hydroxyglutaryl-[acp] methyl ester <=> Enoylglutaryl-[acp] methyl ester + H2O (R10117, EC 4.2.1.59). Catalysed by 3-hydroxyacyl-[acyl-carrier-protein] dehydratase: fabZ (M9408_03020).
Step 5: Enoylglutaryl-[acp] methyl ester => Glutaryl-[acp] methyl ester. Enoylglutaryl-[acp] methyl ester + NADPH + H+ <=> Glutaryl-[acp] methyl ester + NADP+ (R10118, EC 1.3.1.10). Catalysed by enoyl-[acyl-carrier protein] reductase I: M9408_00455.
Step 6: Glutaryl-[acp] methyl ester => 3-Ketopimeloyl-[acp] methyl ester. Glutaryl-[acp] methyl ester + Malonyl-[acyl-carrier protein] <=> 3-Ketopimeloyl-[acp] methyl ester + CO2 + Acyl-carrier protein (R10119, EC 2.3.1.41). Catalysed by 3-oxoacyl-[acyl-carrier-protein] synthase I: fabB.
Step 7: 3-Ketopimeloyl-[acp] methyl ester => 3-Hydroxypimeloyl-[acp] methyl ester. 3-Ketopimeloyl-[acp] methyl ester + NADPH + H+ <=> 3-Hydroxypimeloyl-[acp] methyl ester + NADP+ (R10120, EC 1.1.1.100). Catalysed by 3-oxoacyl-[acyl-carrier protein] reductase: fabG.
Step 8: 3-Hydroxypimeloyl-[acp] methyl ester => Enoylpimeloyl-[acp] methyl ester. 3-Hydroxypimeloyl-[acp] methyl ester <=> Enoylpimeloyl-[acp] methyl ester + H2O (R10121, EC 4.2.1.59). Catalysed by 3-hydroxyacyl-[acyl-carrier-protein] dehydratase: fabZ.
Step 9: Enoylpimeloyl-[acp] methyl ester => Pimeloyl-[acyl-carrier protein] methyl ester. Enoylpimeloyl-[acp] methyl ester + NADPH + H+ <=> Pimeloyl-[acyl-carrier protein] methyl ester + NADP+ (R10122, EC 1.3.1.10). Catalysed by enoyl-[acyl-carrier protein] reductase I: M9408_00455.
Step 10: Pimeloyl-[acyl-carrier protein] methyl ester => Pimeloyl-[acyl-carrier protein]. Reaction R09725. No gene is listed for this step.

Further reactions:
Biotin => Biotinyl-5'-AMP. ATP + Biotin <=> Diphosphate + Biotinyl-5'-AMP (R01074, EC 6.3.4.15). Catalysed by BirA family transcriptional regulator, biotin operon repressor / biotin---[acetyl-CoA-carboxylase] ligase: M9408_02515.
Biotinyl-5'-AMP => Holo-[carboxylase]. Biotinyl-5'-AMP + Apo-[carboxylase] <=> AMP + Holo-[carboxylase] (R05145, EC 6.3.4.15). Catalysed by BirA family transcriptional regulator, biotin operon repressor / biotin---[acetyl-CoA-carboxylase] ligase: M9408_02515.
